Clusters of the STRING functional association network
Organism: Clostridium novyi NT

Mixed, incl. PIN domain, and LytR_cpsA_psr family: trmB, ABK62413.1, ABK62414.1, ABK62415.1, ABK62416.1, ABK60579.1, ABK62181.1, ABK61522.1
Cytoskeleton-dependent cytokinesis, and Phosphodiester glycosidase: ABK60821.1, ABK61328.1, ABK62042.1, ABK61725.1, ABK61279.1
Mixed, incl. Carbon-nitrogen ligase activity, with glutamine as amido-N-donor, and L,D-transpeptidase catalytic domain: ABK62669.1, ABK60564.1, ABK62004.1, ABK62189.1, ABK60732.1, ABK60433.1, ABK61055.1, ABK60664.1, ABK61097.1, ABK61767.1
Mixed, incl. Cobyric acid synthase, glutamine amidotransferase type 1, and Core-binding (CB) domain: ABK62669.1, ABK60564.1, ABK62004.1, ABK62189.1, ABK60732.1
Mixed, incl. L,D-transpeptidase catalytic domain, and Xylan degradation: ABK60433.1, ABK61055.1, ABK60664.1, ABK61097.1, ABK61767.1
Mixed, incl. Alditol metabolic process, and Peptidase M42: ABK62289.1, ABK62290.1, ABK62291.1, ABK62292.1, ABK62293.1, ABK62294.1, ABK62296.1, ABK61311.1, lgt, ABK62323.1, ABK62494.1, ABK62199.1, celM, ABK61803.1, ABK62648.1, ABK62649.1, ABK61802.1, ABK62206.1, ABK61516.1, ABK61303.1, ABK61031.1, ABK60492.1, ABK61587.1, ABK60850.1, lspA, ABK61641.1, ABK60708.1, coaD, ABK61870.1, recG, ABK61294.1, ABK60632.1
Mixed, incl. DegV, and Peptidase M42: celM, ABK61803.1, ABK62648.1, ABK62649.1, ABK61802.1, ABK62206.1, ABK61516.1, ABK61303.1, ABK61031.1, ABK60492.1, ABK61587.1, ABK60850.1, ABK61641.1, ABK60708.1, coaD, ABK61870.1, recG, ABK61294.1, ABK60632.1
DegV, and DhaL domain: ABK61802.1, ABK62206.1, ABK60850.1, ABK61641.1, ABK61294.1, ABK60632.1
Mixed, incl. Ribosomal small subunit biogenesis, and UBA-like superfamily: ribF, truB, ABK61231.1, rbfA, infB, ABK60567.1, nusA, rimP, ABK60663.1, cdsA, uppS, frr, pyrH, tsf
Mixed, incl. Ribosomal small subunit biogenesis, and Initiation factor: ribF, truB, ABK61231.1, rbfA, infB, ABK60567.1, nusA, rimP
Mixed, incl. G5 domain, and S-adenosyl-L-methionine binding: ABK61516.1, ABK61303.1, ABK61031.1, ABK60492.1, ABK61587.1
Mixed, incl. Signal peptidase (SPase) II, and ComA-like, MBL domain: ABK62289.1, ABK62290.1, ABK62291.1, ABK62292.1, ABK62293.1, ABK62294.1, ABK62296.1, ABK61311.1, lgt, ABK62323.1, lspA
Mixed, incl. Lipid catabolic process, and Polymerase/histidinol phosphatase-like: ABK62290.1, ABK62291.1, ABK62293.1, ABK62294.1, ABK62296.1
Signal peptidase (SPase) II, and ComA-like, MBL domain: ABK62292.1, ABK61311.1, lgt, ABK62323.1, lspA
Mixed, incl. Detoxification, and Triglyceride lipase activity: ABK60488.1, ABK60864.1, ABK61752.1, ABK60607.1, ABK62127.1, ABK61571.1, trxB, ABK61689.1, ABK61180.1, ABK61798.1, ABK61472.1, ABK61914.1, ABK61420.1, ABK60711.1, ABK60899.1, ABK61170.1, ABK60616.1, ABK61423.1
Mixed, incl. Thioredoxin-like superfamily, and Triglyceride lipase activity: ABK60488.1, ABK60864.1, ABK61571.1, trxB, ABK61420.1, ABK60711.1, ABK60899.1, ABK61170.1, ABK60616.1, ABK61423.1
Disulfide oxidoreductase activity, and Selenocompound metabolism: ABK61571.1, trxB, ABK61170.1, ABK60616.1, ABK61423.1
Mixed, incl. Lactate metabolic process, and D-alanyl-D-alanine carboxypeptidase: ABK61689.1, ABK61180.1, ABK61798.1, ABK61472.1, ABK61914.1
Mixed, incl. Carbohydrate biosynthetic process, and O-Antigen ligase: ABK60386.1, spsC, ABK60905.1, ABK60376.1, lolD, ABK60400.1, ABK62184.1, ABK61657.1, ABK61165.1, ABK60595.1, ABK61074.1, ABK60694.1, ABK61115.1, ABK61759.1, ABK62168.1, ABK60454.1, ABK60861.1, ABK61510.1, ABK60682.1, ABK61351.1, ABK60951.1, ABK60657.1, ABK61426.1, ABK61589.1, ABK61197.1, ABK61611.1, ABK60377.1, ABK60777.1, ABK61530.1, ABK61947.1, ABK60680.1, ABK61211.1, ABK61483.1, mviN, ABK61381.1, ABK61929.1, ABK61820.1, ABK60464.1, ABK61631.1, ABK61556.1, ABK60566.1, ABK60958.1, ABK61368.1, noxC, ABK61643.1, ABK60582.1, ABK62086.1, ABK61743.1, ABK62152.1, ABK61756.1, ABK60826.1, spsF, ABK61928.1, ABK62036.1, ABK60979.1, ABK60932.1, ABK61520.1, ABK62218.1, ABK60458.1
Mixed, incl. Carbohydrate biosynthetic process, and Nucleotide-diphospho-sugar transferases: ABK60386.1, spsC, ABK61426.1, ABK61589.1, ABK61197.1, ABK61611.1, ABK60377.1, ABK60777.1, ABK61530.1, ABK61947.1, ABK60680.1, ABK61211.1, ABK61483.1, mviN, ABK61381.1, ABK61929.1, ABK61820.1, ABK60464.1, ABK61631.1, ABK61556.1, ABK60566.1, ABK60958.1, ABK61368.1, noxC, ABK61643.1, ABK60582.1, ABK62086.1, ABK61743.1, ABK62152.1, ABK61756.1, ABK60826.1, spsF, ABK61928.1, ABK62036.1, ABK60979.1, ABK60932.1, ABK61520.1, ABK62218.1, ABK60458.1
Mixed, incl. Polysaccharide biosynthetic process, and O-Antigen ligase: ABK60386.1, spsC, ABK61426.1, ABK61589.1, ABK61197.1, ABK61611.1, ABK60377.1, ABK60777.1, ABK61530.1, ABK61947.1, ABK60680.1, ABK61211.1, ABK61483.1, mviN, ABK61381.1, ABK61929.1, ABK61820.1, ABK60464.1, ABK61631.1, ABK61556.1, ABK60566.1, ABK60958.1, ABK61368.1, noxC
Mixed, incl. Carbohydrate biosynthetic process, and Cytidylyltransferase: ABK60386.1, spsC, ABK61426.1, ABK61589.1, ABK61197.1, ABK61611.1, ABK60377.1, ABK60777.1, ABK61530.1, ABK61947.1, ABK60680.1, ABK61211.1, ABK61483.1, mviN, ABK61381.1, ABK61929.1, ABK61820.1, ABK60464.1
Mixed, incl. Amino sugar and nucleotide sugar metabolism, and NAD(P)-binding domain: ABK60377.1, ABK60777.1, ABK61530.1, ABK61947.1, ABK60680.1, ABK61211.1, ABK61483.1, mviN, ABK61381.1, ABK61929.1, ABK61820.1, ABK60464.1
Mixed, incl. SAF domain, and Cytidylyltransferase: ABK60377.1, ABK60777.1, ABK61530.1, ABK61947.1, ABK60680.1, ABK61211.1, ABK61483.1
Mixed, incl. Glycosyl transferase 4-like, and Lipid-linked peptidoglycan transporter activity: mviN, ABK61381.1, ABK61929.1, ABK61820.1, ABK60464.1
Mixed, incl. DegT/DnrJ/EryC1/StrS aminotransferase, and UDP binding domain: ABK60386.1, spsC, ABK61426.1, ABK61589.1, ABK61197.1, ABK61611.1
Mixed, incl. Bacterial sugar transferase, and Polysaccharide biosynthesis protein: ABK61631.1, ABK61556.1, ABK60566.1, ABK60958.1, ABK61368.1
Mixed, incl. Lipopolysaccharide biosynthetic process, and O-Antigen nucleotide sugar biosynthesis: ABK62086.1, ABK61743.1, ABK62152.1, ABK61756.1, ABK60826.1, spsF, ABK61928.1, ABK62036.1, ABK60979.1, ABK60932.1, ABK61520.1, ABK62218.1, ABK60458.1
O-Antigen nucleotide sugar biosynthesis, and Cytidylyltransferase: ABK61756.1, spsF, ABK61928.1, ABK62036.1, ABK60979.1
Mixed, incl. UBA-like superfamily, and De novo CTP biosynthetic process: ABK60663.1, cdsA, uppS, frr, pyrH, tsf
Mixed, incl. Polysaccharide biosynthetic process, and Copper resistance protein CopC/internalin, immunoglobulin-like: ABK60905.1, ABK60376.1, lolD, ABK60400.1, ABK62184.1, ABK61657.1, ABK61165.1, ABK60595.1, ABK61074.1, ABK60694.1, ABK61115.1, ABK61759.1, ABK62168.1, ABK60454.1, ABK60861.1, ABK61510.1, ABK60682.1, ABK61351.1, ABK60951.1, ABK60657.1
Mixed, incl. Polysaccharide biosynthetic process, and VanZ-like: ABK62184.1, ABK61657.1, ABK61165.1, ABK60595.1, ABK61074.1, ABK60694.1, ABK61115.1, ABK61759.1, ABK62168.1, ABK60454.1, ABK60861.1, ABK61510.1, ABK60682.1, ABK61351.1
Mixed, incl. Asparagine metabolic process, and Polysaccharide biosynthesis protein: ABK61115.1, ABK61759.1, ABK62168.1, ABK60454.1, ABK60861.1, ABK61510.1, ABK60682.1
Mixed, incl. Protein tyrosine kinase activity, and UDP binding domain: ABK62184.1, ABK61657.1, ABK61165.1, ABK60595.1, ABK61074.1, ABK60694.1
Mixed, incl. Ami_3, and Magnesium ion transport: ABK60896.1, ABK62231.1, ABK61276.1, ABK62403.1, ABK60966.1, ABK62580.1, ABK61555.1, ABK62650.1, ABK60389.1, ABK62099.1, mgtE, hprK, ABK61669.1, ABK61990.1, ABK60395.1, ABK62163.1
Mixed, incl. Ami_3, and One-carbon metabolic process: ABK60966.1, ABK62580.1, ABK61555.1, ABK62650.1, ABK60389.1, hprK, ABK61669.1, ABK61990.1, ABK60395.1, ABK62163.1
Mixed, incl. Peptidase M18, and CorA, cytoplasmic domain: hprK, ABK61669.1, ABK61990.1, ABK60395.1, ABK62163.1
Ami_3, and Rhomboid-like superfamily: ABK60966.1, ABK62580.1, ABK61555.1, ABK62650.1, ABK60389.1
Mixed, incl. Magnesium ion transport, and MraW methylase family: ABK60896.1, ABK62231.1, ABK61276.1, ABK62403.1, ABK62099.1, mgtE
Mixed, incl. Glycerophospholipid metabolism, and Quorum sensing: ABK62241.1, ABK62242.1, ABK62125.1, psd, ABK60504.1, ABK60388.1, ABK61295.1, ABK62172.1, ABK60797.1, ABK60919.1, ABK61466.1, glpT, ABK60701.1, ABK61513.1, ABK61740.1, pssA, ABK61234.1, ABK61937.1, ABK61110.1, ABK60606.1, ABK61155.1, ABK61931.1, ABK61719.1, ABK61282.1, ABK60729.1, ABK61850.1, ABK61505.1, ABK61120.1, ABK60599.1, ABK61022.1, tnaA, ABK61856.1, ABK61039.1, ABK61878.1, ABK61301.1, ABK61858.1, ABK60709.1, ABK61284.1
